L-lysine biosynthesis via DAP pathway in Pigmentiphaga litoralis

Class: Amino-acid biosynthesis. Proteins placed by automatic annotation (unreviewed entries).

Sub-pathway: (S)-tetrahydrodipicolinate from L-aspartate
Step 1 of 4: aspartate kinase (EC 2.7.2.4). Genes: FHW18_002468 (A0A7Y9IUB5)
  L-aspartate + ATP = 4-phospho-L-aspartate + ADP [RHEA:23776]
Step 2 of 4: aspartate-semialdehyde dehydrogenase (EC 1.2.1.11). Genes: asd (FHW18_003908, A0A7Y9IX14)
  L-aspartate 4-semialdehyde + phosphate + NADP(+) = 4-phospho-L-aspartate + NADPH + H(+) [RHEA:24284]
Step 3 of 4: 4-hydroxy-tetrahydrodipicolinate synthase (EC 4.3.3.7). Genes: FHW18_002007 (A0A7Y9ITG9), dapA (FHW18_002355, A0A7Y9LKM2)
  L-aspartate 4-semialdehyde + pyruvate = (2S,4S)-4-hydroxy-2,3,4,5-tetrahydrodipicolinate + H2O + H(+) [RHEA:34171]
Step 4 of 4: 4-hydroxy-tetrahydrodipicolinate reductase (EC 1.17.1.8). Genes: dapB (FHW18_005003, A0A7Y9J0R8)
  (S)-2,3,4,5-tetrahydrodipicolinate + NAD(+) + H2O = (2S,4S)-4-hydroxy-2,3,4,5-tetrahydrodipicolinate + NADH + H(+) [RHEA:35323]
  (S)-2,3,4,5-tetrahydrodipicolinate + NADP(+) + H2O = (2S,4S)-4-hydroxy-2,3,4,5-tetrahydrodipicolinate + NADPH + H(+) [RHEA:35331]

Sub-pathway: LL-2,6-diaminopimelate from (S)-tetrahydrodipicolinate (succinylase route)
Step 1 of 3: 2,3,4,5-tetrahydropyridine-2,6-dicarboxylate N-succinyltransferase (EC 2.3.1.117). Genes: dapD (FHW18_003816, A0A7Y9IWT3)
  (S)-2,3,4,5-tetrahydrodipicolinate + succinyl-CoA + H2O = (S)-2-succinylamino-6-oxoheptanedioate + CoA [RHEA:17325]
Step 3 of 3: succinyl-diaminopimelate desuccinylase (EC 3.5.1.18). Genes: dapE (FHW18_003817, A0A7Y9IWW7)
  N-succinyl-(2S,6S)-2,6-diaminopimelate + H2O = (2S,6S)-2,6-diaminopimelate + succinate [RHEA:22608]

Sub-pathway: DL-2,6-diaminopimelate from LL-2,6-diaminopimelate
Step 1 of 1: diaminopimelate epimerase (EC 5.1.1.7). Genes: dapF (FHW18_000881, A0A7Y9IRR2)
  (2S,6S)-2,6-diaminopimelate = meso-2,6-diaminopimelate [RHEA:15393]

Sub-pathway: L-lysine from DL-2,6-diaminopimelate
Step 1 of 1: diaminopimelate decarboxylase (EC 4.1.1.20). Genes: lysA (FHW18_005456, A0A7Y9LQH4)
  meso-2,6-diaminopimelate + H(+) = L-lysine + CO2 [RHEA:15101]
